# RNA biosynthesis > transcriptional regulation > WRKY transcription factor activity > WRKY-regulatory transcriptional co-factor (VQ)

Organism: Acer truncatum
Source: MapMan bin assignment (PLAZA 5.0)

Genes assigned to this bin (3):
- Atru.chr10.1861
- Atru.chr6.1710
- Atru.chr13.1127

Identifier: 15.5.22.2
Parent bin: RNA biosynthesis > transcriptional regulation > WRKY transcription factor activity
